Protein glycosylation in Trogon melanurus

Class: Protein modification. Proteins placed by automatic annotation (unreviewed entries).

Member: alpha-1,3-mannosyl-glycoprotein 2-beta-N-acetylglucosaminyltransferase (EC 2.4.1.101). Genes: Mgat1 (TROMEL_R14986, A0A7L0EVK9)
  N(4)-(alpha-D-Man-(1->3)-[alpha-D-Man-(1->3)-[alpha-D-Man-(1->6)]-alpha-D-Man-(1->6)]-beta-D-Man-(1->4)-beta-D-GlcNAc-(1->4)-beta-D-GlcNAc)-L-asparaginyl-[protein] (N-glucan mannose isomer 5A1,2) + UDP-N-acetyl-alpha-D-glucosamine = N(4)-{beta-D-GlcNAc-(1->2)-alpha-D-Man-(1->3)-[alpha-D-Man-(1->3)-[alpha-D-Man-(1->6)]-alpha-D-Man-(1->6)]-beta-D-Man-(1->4)-beta-D-GlcNAc-(1->4)-beta-D-GlcNAc}-L-asparaginyl-[protein] + UDP + H(+) [RHEA:11456]
Member: alpha-1,6-mannosyl-glycoprotein 2-beta-N-acetylglucosaminyltransferase (EC 2.4.1.143). Genes: Mgat2 (TROMEL_R14957, A0A7L0ER12)
  an N(4)-{beta-D-GlcNAc-(1->2)-alpha-D-Man-(1->3)-[alpha-D-Man-(1->6)]-beta-D-Man-(1->4)-beta-D-GlcNAc-(1->4)-beta-D-GlcNAc}-L-asparaginyl-[protein] + UDP-N-acetyl-alpha-D-glucosamine = N(4)-{beta-D-GlcNAc-(1->2)-alpha-D-Man-(1->3)-[beta-D-GlcNAc-(1->2)-alpha-D-Man-(1->6)]-beta-D-Man-(1->4)-beta-D-GlcNAc-(1->4)-beta-D-GlcNAc}-L-asparaginyl-[protein] + UDP + H(+) [RHEA:12941]
Member: glycoprotein 6-alpha-L-fucosyltransferase (EC 2.4.1.68). Genes: Fut8 (TROMEL_R12322, A0A7L0E2C3)
  N(4)-{beta-D-GlcNAc-(1->2)-alpha-D-Man-(1->3)-[beta-D-GlcNAc-(1->2)-alpha-D-Man-(1->6)]-beta-D-Man-(1->4)-beta-D-GlcNAc-(1->4)-beta-D-GlcNAc}-L-asparaginyl-[protein] + GDP-beta-L-fucose = an N(4)-{beta-D-GlcNAc-(1->2)-alpha-D-Man-(1->3)-[beta-D-GlcNAc-(1->2)-alpha-D-Man-(1->6)]-beta-D-Man-(1->4)-beta-D-GlcNAc-(1->4)-[alpha-L-Fuc-(1->6)]-beta-D-GlcNAc}-L-asparaginyl-[protein] + GDP + H(+) [RHEA:12985]
Member: UDP-N-acetylglucosamine--dolichyl-phosphate N-acetylglucosaminephosphotransferase (EC 2.7.8.15). Genes: Dpagt1 (TROMEL_R10821, A0A7L0EMF9)
  a di-trans,poly-cis-dolichyl phosphate + UDP-N-acetyl-alpha-D-glucosamine = an N-acetyl-alpha-D-glucosaminyl-diphospho-di-trans,poly-cis-dolichol + UMP [RHEA:13289]
Member: dolichyldiphosphatase (EC 3.6.1.43). Genes: Dolpp1 (TROMEL_R00679, A0A7L0EK68)
  a di-trans,poly-cis-dolichyl diphosphate + H2O = a di-trans,poly-cis-dolichyl phosphate + phosphate + H(+) [RHEA:14385]
Member: N-acetylgalactosaminide beta-1,3-galactosyltransferase (EC 2.4.1.122). Genes: C1galt1 (TROMEL_R07131, A0A7L0EJ93)
  an N-acetyl-alpha-D-galactosaminyl derivative + UDP-alpha-D-galactose = a beta-D-galactosyl-(1->3)-N-acetyl-alpha-D-galactosaminyl derivative + UDP + H(+) [RHEA:15621]
Member: alpha-1,6-mannosyl-glycoprotein 6-beta-N-acetylglucosaminyltransferase (EC 2.4.1.155). Genes: Mgat5 (TROMEL_R13796, A0A7L0DTQ8), Mgat5b (TROMEL_R11416, A0A7L0ECJ0)
  N(4)-{beta-D-GlcNAc-(1->2)-[beta-D-GlcNAc-(1->4)]-alpha-D-Man-(1->3)-[beta-D-GlcNAc-(1->2)-alpha-D-Man-(1->6)]-beta-D-Man-(1->4)-beta-D-GlcNAc-(1->4)-beta-D-GlcNAc}-L-asparaginyl-[protein] + UDP-N-acetyl-alpha-D-glucosamine = N(4)-{beta-D-GlcNAc-(1->2)-[beta-D-GlcNAc-(1->4)]-alpha-D-Man-(1->3)-[beta-D-GlcNAc-(1->2)-[beta-D-GlcNAc-(1->6)]-alpha-D-Man-(1->6)]-beta-D-Man-(1->4)-beta-D-GlcNAc-(1->4)-beta-D-GlcNAc}-L-asparaginyl-[protein] + UDP + H(+) [RHEA:16921]
Member: dolichyl-phosphate-mannose--protein mannosyltransferase (EC 2.4.1.109). Genes: Pomt1 (TROMEL_R04571, A0A7L0E4T9)
  a di-trans,poly-cis-dolichyl beta-D-mannosyl phosphate + L-seryl-[protein] = 3-O-(alpha-D-mannosyl)-L-seryl-[protein] + a di-trans,poly-cis-dolichyl phosphate + H(+) [RHEA:17377]
  a di-trans,poly-cis-dolichyl beta-D-mannosyl phosphate + L-threonyl-[protein] = 3-O-(alpha-D-mannosyl)-L-threonyl-[protein] + a di-trans,poly-cis-dolichyl phosphate + H(+) [RHEA:53396]
Member: N-acetyllactosamine synthase (EC 2.4.1.90). Genes: B4galt2 (TROMEL_R09028, A0A7L0DSY4), B4galt4 (TROMEL_R05438, A0A7L0EDM2), B4galt1 (TROMEL_R11562, A0A7L0EPU1)
  N-acetyl-D-glucosamine + UDP-alpha-D-galactose = beta-D-galactosyl-(1->4)-N-acetyl-D-glucosamine + UDP + H(+) [RHEA:17745]
Member: dolichyl-phosphate beta-D-mannosyltransferase (EC 2.4.1.83). Genes: Dpm1 (TROMEL_R04506, A0A7L0DRN5)
  a di-trans,poly-cis-dolichyl phosphate + GDP-alpha-D-mannose = a di-trans,poly-cis-dolichyl beta-D-mannosyl phosphate + GDP [RHEA:21184]
Member: dolichyl-diphosphooligosaccharide--protein glycotransferase (EC 2.4.99.18). Genes: Stt3b (TROMEL_R11327, A0A7L0E892), Stt3a (TROMEL_R02435, A0A7L0ERQ4)
  a di-trans,poly-cis-dolichyl diphosphooligosaccharide + L-asparaginyl-[protein] = N(4)-(oligosaccharide-(1->4)-N-acetyl-beta-D-glucosaminyl-(1->4)-N-acetyl-beta-D-glucosaminyl)-L-asparaginyl-[protein] + a di-trans,poly-cis-dolichyl diphosphate + H(+) [RHEA:22980]
Member: galactosylgalactosylxylosylprotein 3-beta-glucuronosyltransferase (EC 2.4.1.135). Genes: B3gat2 (TROMEL_R05353, A0A7L0DX51), B3gat1_0 (TROMEL_R12388, A0A7L0EBB4), B3gat1_1 (TROMEL_R03668, A0A7L0EEC3)
  3-O-(beta-D-galactosyl-(1->3)-beta-D-galactosyl-(1->4)-beta-D-xylosyl)-L-seryl-[protein] + UDP-alpha-D-glucuronate = 3-O-(beta-D-GlcA-(1->3)-beta-D-Gal-(1->3)-beta-D-Gal-(1->4)-beta-D-Xyl)-L-seryl-[protein] + UDP + H(+) [RHEA:24168]
Member: GDP-Man:Man1GlcNAc2-PP-dolichol alpha-1,3-mannosyltransferase (EC 2.4.1.132); GDP-Man:Man2GlcNAc2-PP-dolichol alpha-1,6-mannosyltransferase (EC 2.4.1.257). Genes: Alg2 (TROMEL_R04258, A0A7L0EBC7)
  a beta-D-Man-(1->4)-beta-D-GlcNAc-(1->4)-alpha-D-GlcNAc-diphospho-di-trans,poly-cis-dolichol + GDP-alpha-D-mannose = an alpha-D-Man-(1->3)-beta-D-Man-(1->4)-beta-D-GlcNAc-(1->4)-alpha-D-GlcNAc-diphospho-di-trans,poly-cis-dolichol + GDP + H(+) [RHEA:29515]
  an alpha-D-Man-(1->3)-beta-D-Man-(1->4)-beta-D-GlcNAc-(1->4)-alpha-D-GlcNAc-diphospho-di-trans,poly-cis-dolichol + GDP-alpha-D-mannose = an alpha-D-Man-(1->3)-[alpha-D-Man-(1->6)]-beta-D-Man-(1->4)-beta-D-GlcNAc-(1->4)-alpha-D-GlcNAc-diphospho-di-trans,poly-cis-dolichol + GDP + H(+) [RHEA:29519]
  an alpha-D-Man-(1->6)-beta-D-Man-(1->4)-beta-D-GlcNAc-(1->4)-alpha-D-GlcNAc-diphospho-di-trans,poly-cis-dolichol + GDP-alpha-D-mannose = an alpha-D-Man-(1->3)-[alpha-D-Man-(1->6)]-beta-D-Man-(1->4)-beta-D-GlcNAc-(1->4)-alpha-D-GlcNAc-diphospho-di-trans,poly-cis-dolichol + GDP + H(+) [RHEA:79027]
  a beta-D-Man-(1->4)-beta-D-GlcNAc-(1->4)-alpha-D-GlcNAc-diphospho-di-trans,poly-cis-dolichol + GDP-alpha-D-mannose = an alpha-D-Man-(1->6)-beta-D-Man-(1->4)-beta-D-GlcNAc-(1->4)-alpha-D-GlcNAc-diphospho-di-trans,poly-cis-dolichol + GDP + H(+) [RHEA:79023]
Member: GDP-Man:Man3GlcNAc2-PP-dolichol alpha-1,2-mannosyltransferase (EC 2.4.1.131). Genes: Alg11 (TROMEL_R02483, A0A7L0EFC8)
  an alpha-D-Man-(1->3)-[alpha-D-Man-(1->6)]-beta-D-Man-(1->4)-beta-D-GlcNAc-(1->4)-alpha-D-GlcNAc-diphospho-di-trans,poly-cis-dolichol + 2 GDP-alpha-D-mannose = an alpha-D-Man-(1->2)-alpha-D-Man-(1->2)-alpha-D-Man-(1->3)-[alpha-D-Man-(1->6)]-beta-D-Man-(1->4)-beta-D-GlcNAc-(1->4)-alpha-D-GlcNAc-diphospho-di-trans,poly-cis-dolichol + 2 GDP + 2 H(+) [RHEA:29523]
Member: dolichyl-P-Man:Man5GlcNAc2-PP-dolichol alpha-1,3-mannosyltransferase (EC 2.4.1.258). Genes: Alg3 (TROMEL_R01793, A0A7L0DYE5)
  an alpha-D-Man-(1->2)-alpha-D-Man-(1->2)-alpha-D-Man-(1->3)-[alpha-D-Man-(1->6)]-beta-D-Man-(1->4)-beta-D-GlcNAc-(1->4)-alpha-D-GlcNAc-diphospho-di-trans,poly-cis-dolichol + a di-trans,poly-cis-dolichyl beta-D-mannosyl phosphate = an alpha-D-Man-(1->2)-alpha-D-Man-(1->2)-alpha-D-Man-(1->3)-[alpha-D-Man-(1->3)-alpha-D-Man-(1->6)]-beta-D-Man-(1->4)-beta-D-GlcNAc-(1->4)-alpha-D-GlcNAc-diphospho-di-trans,poly-cis-dolichol + a di-trans,poly-cis-dolichyl phosphate + H(+) [RHEA:29527]
Member: dolichyl-P-Man:Man7GlcNAc2-PP-dolichol alpha-1,6-mannosyltransferase (EC 2.4.1.260). Genes: Alg12 (TROMEL_R07061, A0A7L0EC28)
  an alpha-D-Man-(1->2)-alpha-D-Man-(1->2)-alpha-D-Man-(1->3)-[alpha-D-Man-(1->2)-alpha-D-Man-(1->3)-alpha-D-Man-(1->6)]-beta-D-Man-(1->4)-beta-D-GlcNAc-(1->4)-alpha-D-GlcNAc-diphospho-di-trans,poly-cis-dolichol + a di-trans,poly-cis-dolichyl beta-D-mannosyl phosphate = an alpha-D-Man-(1->2)-alpha-D-Man-(1->2)-alpha-D-Man-(1->3)-[alpha-D-Man-(1->2)-alpha-D-Man-(1->3)-[alpha-D-Man-(1->6)]-alpha-D-Man-(1->6)]-beta-D-Man-(1->4)-beta-D-GlcNAc-(1->4)-alpha-D-GlcNAc-diphospho-di-trans,poly-cis-dolichol + a di-trans,poly-cis-dolichyl phosphate + H(+) [RHEA:29535]
Member: dolichyl-P-Glc:Man9GlcNAc2-PP-dolichol alpha-1,3-glucosyltransferase (EC 2.4.1.267). Genes: Alg6 (TROMEL_R07989, A0A7L0E2C0)
  an alpha-D-Man-(1->2)-alpha-D-Man-(1->2)-alpha-D-Man-(1->3)-[alpha-D-Man-(1->2)-alpha-D-Man-(1->3)-[alpha-D-Man-(1->2)-alpha-D-Man-(1->6)]-alpha-D-Man-(1->6)]-beta-D-Man-(1->4)-beta-D-GlcNAc-(1->4)-alpha-D-GlcNAc-diphospho-di-trans,poly-cis-dolichol + a di-trans,poly-cis-dolichyl beta-D-glucosyl phosphate = an alpha-D-Glc-(1->3)-alpha-D-Man-(1->2)-alpha-D-Man-(1->2)-alpha-D-Man-(1->3)-[alpha-D-Man-(1->2)-alpha-D-Man-(1->3)-[alpha-D-Man-(1->2)-alpha-D-Man-(1->6)]-alpha-D-Man-(1->6)]-beta-D-Man-(1->4)-beta-D-GlcNAc-(1->4)-alpha-D-GlcNAc-diphospho-di-trans,poly-cis-dolichol + a di-trans,poly-cis-dolichyl phosphate + H(+) [RHEA:30635]
Member: glucosylceramide beta-1,4-galactosyltransferase (EC 2.4.1.274). Genes: B4galt6 (TROMEL_R10118, A0A7L0ED11), B4galt5 (TROMEL_R07296, A0A7L0EIR1)
  a beta-D-glucosyl-(1<->1')-N-acylsphing-4-enine + UDP-alpha-D-galactose = a beta-D-Gal-(1->4)-beta-D-Glc-(1<->1)-Cer(d18:1(4E)) + UDP + H(+) [RHEA:31495]
Member: protein O-mannose beta-1,4-N-acetylglucosaminyltransferase (EC 2.4.1.312). Genes: Pomgnt2 (TROMEL_R03703, A0A7L0EHZ8)
  3-O-(alpha-D-mannosyl)-L-threonyl-[protein] + UDP-N-acetyl-alpha-D-glucosamine = 3-O-(N-acetyl-beta-D-glucosaminyl-(1->4)-alpha-D-mannosyl)-L-threonyl-[protein] + UDP + H(+) [RHEA:37663]
Member: polypeptide N-acetylgalactosaminyltransferase (EC 2.4.1.41). Genes: Galnt10 (TROMEL_R13340, A0A7L0DU16), Galnt2 (TROMEL_R07789, A0A7L0DWB5), Galnt16 (TROMEL_R02305, A0A7L0DZ03), Galnt14 (TROMEL_R10881, A0A7L0DZR5), Galnt3 (TROMEL_R06036, A0A7L0ECE3), Galnt11 (TROMEL_R02779, A0A7L0EDI8), Galnt7 (TROMEL_R14548, A0A7L0EFQ0), Galntl6 (TROMEL_R14547, A0A7L0EGE2), Galnt6 (TROMEL_R02041, A0A7L0ESX1)
  L-threonyl-[protein] + UDP-N-acetyl-alpha-D-galactosamine = a 3-O-[N-acetyl-alpha-D-galactosaminyl]-L-threonyl-[protein] + UDP + H(+) [RHEA:52424]
  L-seryl-[protein] + UDP-N-acetyl-alpha-D-galactosamine = a 3-O-[N-acetyl-alpha-D-galactosaminyl]-L-seryl-[protein] + UDP + H(+) [RHEA:23956]
Member: ditrans,polycis-polyprenyl diphosphate synthase [(2E,6E)-farnesyl diphosphate specific] (EC 2.5.1.87). Genes: Nus1 (TROMEL_R07029, A0A7L0EEH7)
  n isopentenyl diphosphate + (2E,6E)-farnesyl diphosphate = a di-trans,poly-cis-polyprenyl diphosphate + n diphosphate [RHEA:53008]
Member: D-ribitol-5-phosphate cytidylyltransferase (EC 2.7.7.40). Genes: Ispd (TROMEL_R05418, A0A7L0E4A4)
  D-ribose 5-phosphate + CTP + H(+) = CDP-D-ribose + diphosphate [RHEA:53872]
  D-ribitol 5-phosphate + CTP + H(+) = CDP-L-ribitol + diphosphate [RHEA:12456]
  D-ribulose 5-phosphate + CTP + H(+) = CDP-D-ribulose + diphosphate [RHEA:53612]
Member. Genes: Pomgnt1 (TROMEL_R13296, A0A7L0DSJ1)
  3-O-(alpha-D-mannosyl)-L-threonyl-[protein] + UDP-N-acetyl-alpha-D-glucosamine = 3-O-(N-acetyl-beta-D-glucosaminyl-(1->2)-alpha-D-mannosyl)-L-threonyl-[protein] + UDP + H(+) [RHEA:54128]
Member. Genes: Fut7 (TROMEL_R13975, A0A7L0E7J0)
  an N-acetyl-alpha-neuraminyl-(2->3)-beta-D-galactosyl-(1->4)-N-acetyl-beta-D-glucosaminyl derivative + GDP-beta-L-fucose = an alpha-Neu5Ac-(2->3)-beta-D-Gal-(1->4)-[alpha-L-Fuc-(1->3)]-beta-D-GlcNAc derivative + GDP + H(+) [RHEA:56076]
Member: 4-galactosyl-N-acetylglucosaminide 3-alpha-L-fucosyltransferase (EC 2.4.1.152); 3-galactosyl-N-acetylglucosaminide 4-alpha-L-fucosyltransferase (EC 2.4.1.65). Genes: Fut6 (TROMEL_R12129, A0A7L0EF15)
  an N-acetyl-alpha-neuraminyl-(2->3)-beta-D-galactosyl-(1->4)-N-acetyl-beta-D-glucosaminyl derivative + GDP-beta-L-fucose = an alpha-Neu5Ac-(2->3)-beta-D-Gal-(1->4)-[alpha-L-Fuc-(1->3)]-beta-D-GlcNAc derivative + GDP + H(+) [RHEA:56076]
  a beta-D-galactosyl-(1->4)-N-acetyl-beta-D-glucosaminyl derivative + GDP-beta-L-fucose = a beta-D-galactosyl-(1->4)-[alpha-L-fucosyl-(1->3)]-N-acetyl-beta-D-glucosaminyl derivative + GDP + H(+) [RHEA:14257]
  an alpha-Neu5Ac-(2->3)-beta-D-Gal-(1->4)-beta-D-GlcNAc-(1->3)-beta-D-Gal-(1->4)-[alpha-L-Fuc-(1->3)]-beta-D-GlcNAc derivative + GDP-beta-L-fucose = an alpha-Neu5Ac-(2->3)-beta-D-Gal-(1->4)-[alpha-L-Fuc-(1->3)]-beta-D-GlcNAc-(1->3)-beta-D-Gal-(1->4)-[alpha-L-Fuc-(1->3)]-beta-D-GlcNAc derivative + GDP + H(+) [RHEA:52864]
  beta-D-galactosyl-(1->4)-N-acetyl-D-glucosamine + GDP-beta-L-fucose = beta-D-galactosyl-(1->4)-[alpha-L-fucosyl-(1->3)]-N-acetyl-D-glucosamine + GDP + H(+) [RHEA:62824]
  a beta-D-galactosyl-(1->3)-N-acetyl-beta-D-glucosaminyl derivative + GDP-beta-L-fucose = a beta-D-galactosyl-(1->3)-[alpha-L-fucosyl-(1->4)]-N-acetyl-beta-D-glucosaminyl derivative + GDP + H(+) [RHEA:23628]
  an alpha-Neu5Ac-(2->3)-beta-D-Gal-(1->3)-D-GlcNAc derivative + GDP-beta-L-fucose = an alpha-Neu5Ac-(2->3)-beta-D-Gal-(1->3)-[alpha-L-Fuc-(1->4)]-beta-D-GlcNAc derivative + GDP + H(+) [RHEA:62904]
Member: 4-galactosyl-N-acetylglucosaminide 3-alpha-L-fucosyltransferase (EC 2.4.1.152). Genes: Fut9 (TROMEL_R14946, A0A7L0DYC9)
  an N-acetyl-alpha-neuraminyl-(2->3)-beta-D-galactosyl-(1->4)-N-acetyl-beta-D-glucosaminyl derivative + GDP-beta-L-fucose = an alpha-Neu5Ac-(2->3)-beta-D-Gal-(1->4)-[alpha-L-Fuc-(1->3)]-beta-D-GlcNAc derivative + GDP + H(+) [RHEA:56076]
  a beta-D-galactosyl-(1->4)-N-acetyl-beta-D-glucosaminyl derivative + GDP-beta-L-fucose = a beta-D-galactosyl-(1->4)-[alpha-L-fucosyl-(1->3)]-N-acetyl-beta-D-glucosaminyl derivative + GDP + H(+) [RHEA:14257]
  an alpha-Neu5Ac-(2->3)-beta-D-Gal-(1->4)-beta-D-GlcNAc-(1->3)-beta-D-Gal-(1->4)-beta-D-GlcNAc derivative + GDP-beta-L-fucose = an alpha-Neu5Ac-(2->3)-beta-D-Gal-(1->4)-beta-D-GlcNAc-(1->3)-beta-D-Gal-(1->4)-[alpha-L-Fuc-(1->3)]-beta-D-GlcNAc derivative + GDP + H(+) [RHEA:68044]
  a neolactoside nLc4Cer + GDP-beta-L-fucose = a neolactoside III(3)-alpha-Fuc-nLc4Cer + GDP + H(+) [RHEA:48376]
  alpha-D-galactosyl-(1->3)-beta-D-galactosyl-(1->4)-N-acetyl-beta-D-glucosaminyl-(1->3)-beta-D-galactosyl-(1->4)-beta-D-glucosyl-(1<->1')-ceramide + GDP-beta-L-fucose = a neolactoside IV(3)-alpha-Gal,III(3)-alpha-Fuc-nLc4Cer + GDP + H(+) [RHEA:48380]
  beta-D-Gal-(1->4)-beta-D-GlcNAc-(1->3)-beta-D-Gal-(1->4)-D-Glc + GDP-beta-L-fucose = beta-D-Gal-(1->4)-[alpha-L-Fuc-(1->3)]-beta-D-GlcNAc-(1->3)-beta-D-Gal-(1->4)-D-Glc + GDP + H(+) [RHEA:77187]
  an alpha-L-Fuc-(1->2)-beta-D-Gal-(1->4)-beta-D-GlcNAc derivative + GDP-beta-L-fucose = an alpha-L-Fuc-(1->2)-beta-D-Gal-(1->4)-[alpha-L-Fuc-(1->3)]-beta-D-GlcNAc derivative + GDP + H(+) [RHEA:77191]
  alpha-N-glycoloylneuraminosyl-(2->3)-beta-D-galactosyl-(1->4)-N-acetyl-beta-D-glucosaminyl-(1->3)-beta-D-galactosyl-(1->4)-N-acetyl-beta-D-glucosaminyl-(1->3)-beta-D-galactosyl-(1->4)-beta-D-glucosyl-(1<->1')-ceramide + GDP-beta-L-fucose = alpha-N-glycoloylneuraminosyl-(2->3)-beta-D-galactosyl-(1->4)-N-acetyl-beta-D-glucosaminyl-(1->3)-beta-D-galactosyl-(1->4)-[alpha-L-fucosyl-(1->3)]-N-acetyl-beta-D-glucosaminyl-(1->3)-beta-D-galactosyl-(1->4)-beta-D-glucosyl-(1<->1')-ceramide + GDP + H(+) [RHEA:48388]
Member: 4-galactosyl-N-acetylglucosaminide 3-alpha-L-fucosyltransferase (EC 2.4.1.152). Genes: Fut4 (TROMEL_R14219, A0A7L0EHY3)
  an N-acetyl-alpha-neuraminyl-(2->3)-beta-D-galactosyl-(1->4)-N-acetyl-beta-D-glucosaminyl derivative + GDP-beta-L-fucose = an alpha-Neu5Ac-(2->3)-beta-D-Gal-(1->4)-[alpha-L-Fuc-(1->3)]-beta-D-GlcNAc derivative + GDP + H(+) [RHEA:56076]
  a beta-D-galactosyl-(1->4)-N-acetyl-beta-D-glucosaminyl derivative + GDP-beta-L-fucose = a beta-D-galactosyl-(1->4)-[alpha-L-fucosyl-(1->3)]-N-acetyl-beta-D-glucosaminyl derivative + GDP + H(+) [RHEA:14257]
  an alpha-Neu5Ac-(2->3)-beta-D-Gal-(1->4)-beta-D-GlcNAc-(1->3)-beta-D-Gal-(1->4)-beta-D-GlcNAc derivative + GDP-beta-L-fucose = an alpha-Neu5Ac-(2->3)-beta-D-Gal-(1->4)-beta-D-GlcNAc-(1->3)-beta-D-Gal-(1->4)-[alpha-L-Fuc-(1->3)]-beta-D-GlcNAc derivative + GDP + H(+) [RHEA:68044]
  an alpha-Neu5Ac-(2->3)-beta-D-Gal-(1->4)-beta-D-GlcNAc6S derivative + GDP-beta-L-fucose = an alpha-Neu5Ac-(2->3)-beta-D-Gal-(1->4)-[alpha-L-Fuc-(1->3)]-beta-D-GlcNAc6S derivative + GDP + H(+) [RHEA:62004]
Member. Genes: Uggt1 (TROMEL_R00364, A0A7L0E244)
  N(4)-(alpha-D-Man-(1->2)-alpha-D-Man-(1->2)-alpha-D-Man-(1->3)-[alpha-D-Man-(1->2)-alpha-D-Man-(1->3)-[alpha-D-Man-(1->2)-alpha-D-Man-(1->6)]-alpha-D-Man-(1->6)]-beta-D-Man-(1->4)-beta-D-GlcNAc-(1->4)-beta-D-GlcNAc)-L-asparaginyl-[protein] (N-glucan mannose isomer 9A1,2,3B1,2,3) + UDP-alpha-D-glucose = N(4)-(alpha-D-Glc-(1->3)-alpha-D-Man-(1->2)-alpha-D-Man-(1->2)-alpha-D-Man-(1->3)-[alpha-D-Man-(1->2)-alpha-D-Man-(1->3)-[alpha-D-Man-(1->2)-alpha-D-Man-(1->6)]-alpha-D-Man-(1->6)]-beta-D-Man-(1->4)-beta-D-GlcNAc-(1->4)-beta-D-GlcNAc)-L-asparaginyl-[protein] + UDP + H(+) [RHEA:61304]
Member: peptide-O-fucosyltransferase (EC 2.4.1.221). Genes: Fut11 (TROMEL_R09421, A0A7L0E6F6), Pofut1 (TROMEL_R02076, A0A7L0ENC6), Fut10 (TROMEL_R05813, A0A7L0EVJ0)
  L-threonyl-[protein] + GDP-beta-L-fucose = 3-O-(alpha-L-fucosyl)-L-threonyl-[protein] + GDP + H(+) [RHEA:70491]
  L-seryl-[protein] + GDP-beta-L-fucose = 3-O-(alpha-L-fucosyl)-L-seryl-[protein] + GDP + H(+) [RHEA:63644]
Member: polyprenal reductase (EC 1.3.1.94); 3-oxo-5alpha-steroid 4-dehydrogenase (NADP(+)) (EC 1.3.1.22). Genes: Srd5a3 (TROMEL_R04580, A0A7L0DT33)
  a di-trans,poly-cis-dolichal + NADP(+) = a di-trans,poly-cis-polyprenal + NADPH + H(+) [RHEA:80727]
  androst-4-ene-3,17-dione + NADPH + H(+) = 5alpha-androstan-3,17-dione + NADP(+) [RHEA:50816]
  a 3-oxo-5alpha-steroid + NADP(+) = a 3-oxo-Delta(4)-steroid + NADPH + H(+) [RHEA:54384]
  17beta-hydroxy-5alpha-androstan-3-one + NADP(+) = testosterone + NADPH + H(+) [RHEA:50820]
Other members. Genes: Ext1 (TROMEL_R12469, A0A7L0DWS6), Rpn1 (TROMEL_R01715, A0A7L0DYG7), Galnt17 (TROMEL_R03696, A0A7L0DZQ1), Dpm2 (TROMEL_R09174, A0A7L0E1B2), Ext1c (TROMEL_R08976, A0A7L0E1X5), Tusc3 (TROMEL_R02901, A0A7L0E5Q1), Pomt2 (TROMEL_R00599, A0A7L0E5V0), Ostc (TROMEL_R14194, A0A7L0E6W7), Galnt1 (TROMEL_R05508, A0A7L0E8E1), Galnt4 (TROMEL_R14766, A0A7L0E9E1), Ogt (TROMEL_R06090, A0A7L0EAF0), Magt1 (TROMEL_R03889, A0A7L0EBX6), Tmtc4 (TROMEL_R11682, A0A7L0ED04), B4galt3_0 (TROMEL_R03667, A0A7L0EDN5), Tmtc2 (TROMEL_R10301, A0A7L0EF05), Galnt8 (TROMEL_R14758, A0A7L0EGP7), Alg9 (TROMEL_R09512, A0A7L0EGW8), Galnt13 (TROMEL_R03641, A0A7L0EH10), Ddost_0 (TROMEL_R00393, A0A7L0EH43), Ddost_1 (TROMEL_R15112, A0A7L0EHM8), Tmtc3 (TROMEL_R10227, A0A7L0ELL5), Dad1 (TROMEL_R07337, A0A7L0EMY5), Rpn2 (TROMEL_R09548, A0A7L0ERB9), Alg8 (TROMEL_R13215, A0A7L0EVV5)
